One subsystem of AGORA2 Bifidobacterium kashiwanohense DSM 21854, a genome-scale metabolic model of Bifidobacterium kashiwanohense DSM 21854, version 2.01: 7 reactions and 10 genes.

1. Alanine Racemase, EC 5.1.1.1
   L-alanine ⇌ D-alanine  (cytosol)
   Genes: g.239945.CDS.250
   Rhea 20252; KEGG R00401; MetaNetX MNXR95693

2. D-alanine--D-alanine ligase (EC 6.3.2.4)
   2 D-alanine + ATP → ADP + D-Alanyl-D-alanine + H+ + phosphate  (cytosol)
   MetaNetX MNXR614

3. N-Acetyl-L-Aspartate Amidohydrolase, EC 3.5.1.15
   N-acetyl-L-aspartate(2-) + H2O → Acetate + L-aspartate  (cytosol)
   Genes: g.239945.CDS.289
   MetaNetX MNXR101806

4. Argininosuccinate Synthase, EC 6.3.4.5
   L-aspartate + ATP + L-citrulline → AMP + N(omega)-(L-Arginino)succinate + H+ + Diphosphate  (cytosol)
   Genes: g.239945.CDS.1467
   Rhea 10935; KEGG R01954; MetaNetX MNXR95949

5. Argininosuccinate Lyase, EC 4.3.2.1
   N(omega)-(L-Arginino)succinate ⇌ L-arginine + Fumarate  (cytosol)
   Genes: g.239945.CDS.1303
   Rhea 24023; KEGG R01086; MetaNetX MNXR95948

6. Asparagine Synthase (Glutamine-Hydrolysing), EC 6.3.5.4
   L-aspartate + ATP + L-glutamine + H2O → AMP + L-asparagine + L-glutamate + H+ + Diphosphate  (cytosol)
   Rhea 12231; KEGG R00578; MetaNetX MNXR96059

7. Aspartate Transaminase, EC 2.6.1.1
   2-Oxoglutarate + L-aspartate ⇌ L-glutamate + Oxaloacetate  (cytosol)
   Genes: g.239945.CDS.930 or g.239945.CDS.737 or g.239945.CDS.991 or g.239945.CDS.184 or g.239945.CDS.1857 or g.239945.CDS.166
   Rhea 21827; KEGG R00355; MetaNetX MNXR96079

Subsystem: Alanine and aspartate metabolism